echinocandin B biosynthesis in Penicillium roqueforti
Subsystem of Proqueforti (Penicillium-GEMs), a genome-scale metabolic model of Penicillium roqueforti. It holds 7 reactions and 2 genes.
The model file names no subsystems; reactions are grouped by the subsystem or pathway that their identifiers have in BiGG, VMH, KEGG or MetaCyc, so a group may be only a fragment of its pathway.

reaction | equation | compartment | EC | gene rule | PMID
no name ENZRXN-23715 | linoleyl-[acp] + ATP + L-ornithine => phosphate + H+ + ADP + lineolate-L-ornithyl-[acp] | CCO-CYTOSOL | - | PROQFM164_S04g001016 | -
exhinocandin synthetase | L-threonine + ATP + lineolate-L-ornithyl-[acp] => phosphate + linoleoyl-L-ornithyl-L-threonyl-[acp] + ADP + H+ | CCO-CYTOSOL | - | PROQFM164_S04g001016 | -
no name ENZRXN-23717 | trans-4-hydroxy-L-proline + linoleoyl-L-ornithyl-L-threonyl-[acp] + ATP => phosphate + lineolate-L-ornithine-L-threonine-trans-hydroxy-L-prolyl-[acp] + H+ + ADP | CCO-CYTOSOL | - | PROQFM164_S04g001016 | -
no name ENZRXN-23718 | 3-hydroxy-L-homotyrosine + lineolate-L-ornithine-L-threonine-trans-hydroxy-L-prolyl-[acp] + ATP => H+ + ADP + lineolate-L-ornithine-L-threonine-trans-hydroxy-L-proline-3-hydroxy-L-homotyrosyl-[acp] + phosphate | CCO-CYTOSOL | - | PROQFM164_S04g001016 | -
no name ENZRXN-23719 | L-threonine + ATP + lineolate-L-ornithine-L-threonine-trans-hydroxy-L-proline-3-hydroxy-L-homotyrosyl-[acp] => H+ + ADP + lineolate-L-ornithine-L-threonine-trans-hydroxy-L-proline-3-hydroxy-L-homotyrosine-L-threonyl-[acp] + phosphate | CCO-CYTOSOL | - | PROQFM164_S04g001016 | -
no name ENZRXN-23720 | ATP + 4-methyl-3-hydroxy-proline + lineolate-L-ornithine-L-threonine-trans-hydroxy-L-proline-3-hydroxy-L-homotyrosine-L-threonyl-[acp] => lineolate-L-ornithine-L-threonine-trans-hydroxy-L-proline-3-hydroxy-L-homotyrosine-L-threonine-4-methyl-3-hydroxy-prolyl-[acp] + phosphate + ADP + H+ | CCO-CYTOSOL | - | PROQFM164_S04g001016 | -
echinocandin D dihydroxylase | echinocandin D + 2 oxygen + 2 NADPH + 2 H+ => 2 H2O + 2 NADP+ + echinocandin C | CCO-CYTOSOL | - | PROQFM164_S01g002425 | -